Pathway: Propanoate metabolism - Streptomyces akebiae
KEGG pathway sakb00640
Organism: Streptomyces akebiae (Prokaryotes > Bacteria > Actinomycetota > Streptomyces)
The steps and any description are KEGG's general ones. This genome's genes are matched to them by orthology.
Class: Metabolism > Carbohydrate metabolism

[Propanoyl-CoA metabolism, propanoyl-CoA => succinyl-CoA (module M00741, complete in this genome)]
1. Propanoyl-CoA => (S)-Methylmalonyl-CoA. ATP + Propanoyl-CoA + HCO3- <=> ADP + Orthophosphate + (S)-Methylmalonyl-CoA (R01859, EC 6.4.1.3). Catalysed by propionyl-CoA carboxylase beta subunit: K1J60_38575; acetyl-CoA/propionyl-CoA/long-chain acyl-CoA carboxylase, biotin carboxylase, biotin carboxyl carrier protein: K1J60_16075; propionyl-CoA/long-chain acyl-CoA carboxylase carboxyl transferase subunit: K1J60_16055; acyl-CoA carboxylase epsilon subunit: K1J60_16060.
2. (S)-Methylmalonyl-CoA <=> (R)-Methylmalonyl-CoA. (R)-Methylmalonyl-CoA <=> (S)-Methylmalonyl-CoA (R02765, EC 5.1.99.1). Catalysed by methylmalonyl-CoA/ethylmalonyl-CoA epimerase: mce (K1J60_13905).
3. (R)-Methylmalonyl-CoA <=> Succinyl-CoA (R00833, EC 5.4.99.2). Catalysed by methylmalonyl-CoA mutase: K1J60_11125, scpA (K1J60_11130); methylmalonyl-CoA mutase, N-terminal domain: K1J60_16300, K1J60_44105.

[Further reactions]
* Propenoyl-CoA <=> 3-Hydroxypropionyl-CoA. 3-Hydroxypropionyl-CoA <=> Propenoyl-CoA + H2O (R03045, EC 4.2.1.17). Catalysed by enoyl-CoA hydratase: K1J60_13585; 3-hydroxyacyl-CoA dehydrogenase / enoyl-CoA hydratase / 3-hydroxybutyryl-CoA epimerase: K1J60_05470.
* 3-Oxopropanoate => Acetyl-CoA. 3-Oxopropanoate + CoA + NAD+ <=> Acetyl-CoA + CO2 + NADH + H+ (R00705, EC 1.2.1.18, 1.2.1.27). Catalysed by malonate-semialdehyde dehydrogenase (acetylating) / methylmalonate-semialdehyde dehydrogenase: mmsA (K1J60_28530), K1J60_41260.
* 3-Oxopropanoate => Acetyl-CoA. 3-Oxopropanoate + CoA + NADP+ <=> Acetyl-CoA + CO2 + NADPH + H+ (R00706, EC 1.2.1.18). Catalysed by malonate-semialdehyde dehydrogenase (acetylating) / methylmalonate-semialdehyde dehydrogenase: mmsA, K1J60_41260.
* (Z)-But-2-ene-1,2,3-tricarboxylate <=> (2S,3R)-3-Hydroxybutane-1,2,3-tricarboxylate. (2S,3R)-3-Hydroxybutane-1,2,3-tricarboxylate <=> (Z)-But-2-ene-1,2,3-tricarboxylate + H2O (R04425, EC 4.2.1.99). Catalysed by aconitate hydratase A / 2-methylisocitrate dehydratase: acnA (K1J60_10920).
* Propanoyl-CoA <=> Propionyladenylate. Propionyladenylate + CoA <=> AMP + Propanoyl-CoA (R00926, EC 6.2.1.1, 6.2.1.17). Catalysed by acetyl-CoA synthetase: K1J60_09435, acs (K1J60_19225), acsA (K1J60_39510), K1J60_44085, K1J60_44175; propionyl-CoA synthetase: K1J60_42315.
* Propionyladenylate <=> Propanoate. ATP + Propanoate <=> Diphosphate + Propionyladenylate (R01354, EC 6.2.1.1, 6.2.1.17). Catalysed by acetyl-CoA synthetase: K1J60_09435, acs, acsA, K1J60_44085, K1J60_44175; propionyl-CoA synthetase: K1J60_42315.
* Propanoate <=> Propanoyl-CoA. ATP + Propanoate + CoA <=> ADP + Orthophosphate + Propanoyl-CoA (R00920, EC 6.2.1.13). Catalysed by acetate---CoA ligase (ADP-forming): K1J60_24820.
* Propanoyl phosphate <=> Propanoyl-CoA. Propanoyl-CoA + Orthophosphate <=> Propanoyl phosphate + CoA (R00921, EC 2.3.1.8). Catalysed by phosphate acetyltransferase: pta (K1J60_13775).
* 2-Oxobutanoate <=> Propanoyl-CoA. 2-Oxobutanoate + CoA <=> Propanoyl-CoA + Formate (R06987, EC 2.3.1.54). Catalysed by formate C-acetyltransferase: pflB (K1J60_01070).
* Thiamin diphosphate + 2-Oxobutanoate => 2-(alpha-Hydroxypropyl)thiamine diphosphate. 2-Oxobutanoate + Thiamin diphosphate <=> 2-(alpha-Hydroxypropyl)thiamine diphosphate + CO2 (R10996, EC 1.2.4.4). Catalysed by 2-oxoisovalerate dehydrogenase E1 component subunit alpha: pdhA (K1J60_03080), pdhA (K1J60_21620), pdhA (K1J60_21690); 2-oxoisovalerate dehydrogenase E1 component subunit beta: K1J60_03085, K1J60_21615, K1J60_21685.
* 2-(alpha-Hydroxypropyl)thiamine diphosphate + Enzyme N6-(lipoyl)lysine <=> Enzyme N6-(S-propyldihydrolipoyl)lysine + Thiamin diphosphate (R10997, EC 1.2.4.4). Catalysed by 2-oxoisovalerate dehydrogenase E1 component subunit alpha: pdhA; 2-oxoisovalerate dehydrogenase E1 component subunit beta: K1J60_03085, K1J60_21615, K1J60_21685.
* Enzyme N6-(S-propyldihydrolipoyl)lysine => Enzyme N6-(dihydrolipoyl)lysine + Propanoyl-CoA. Propanoyl-CoA + Enzyme N6-(dihydrolipoyl)lysine <=> CoA + Enzyme N6-(S-propyldihydrolipoyl)lysine (R10998, EC 2.3.1.168). Catalysed by 2-oxoisovalerate dehydrogenase E2 component (dihydrolipoyl transacylase): K1J60_03090, K1J60_21610, K1J60_21680.
* Enzyme N6-(dihydrolipoyl)lysine => Enzyme N6-(lipoyl)lysine. Enzyme N6-(dihydrolipoyl)lysine + NAD+ <=> Enzyme N6-(lipoyl)lysine + NADH + H+ (R07618, EC 1.8.1.4). Catalysed by dihydrolipoyl dehydrogenase: lpdA (K1J60_03145), lpdA (K1J60_32755).
* Propanoate <=> Propanoyl phosphate. ATP + Propanoate <=> ADP + Propanoyl phosphate (R01353, EC 2.7.2.1). Catalysed by acetate kinase: K1J60_13780.
* beta-Alanine <=> 3-Oxopropanoate. beta-Alanine + 2-Oxoglutarate <=> 3-Oxopropanoate + L-Glutamate (R00908, EC 2.6.1.19). Catalysed by 4-aminobutyrate aminotransferase: K1J60_03400, K1J60_07930; 4-aminobutyrate aminotransferase / (S)-3-amino-2-methylpropionate transaminase / 5-aminovalerate transaminase: gabT (K1J60_12480).
* Acetyl-CoA => Malonyl-CoA. ATP + Acetyl-CoA + HCO3- <=> ADP + Orthophosphate + Malonyl-CoA (R00742, EC 6.4.1.2). Catalysed by acetyl-CoA/propionyl-CoA/long-chain acyl-CoA carboxylase, biotin carboxylase, biotin carboxyl carrier protein: K1J60_16075.
* (S)-Methylmalonate semialdehyde => Propanoyl-CoA. (S)-Methylmalonate semialdehyde + CoA + NAD+ <=> Propanoyl-CoA + CO2 + NADH + H+ (R00935, EC 1.2.1.27). Catalysed by malonate-semialdehyde dehydrogenase (acetylating) / methylmalonate-semialdehyde dehydrogenase: mmsA, K1J60_41260.
* Succinate <=> Succinyl-CoA. ATP + Succinate + CoA <=> ADP + Orthophosphate + Succinyl-CoA (R00405, EC 6.2.1.5). Catalysed by succinyl-CoA synthetase alpha subunit: sucD (K1J60_07125), sucD (K1J60_16660); succinyl-CoA synthetase beta subunit: sucC (K1J60_07130), sucC (K1J60_16665).

[Modules complete in this genome]
* Propanoyl-CoA metabolism, propanoyl-CoA => succinyl-CoA (M00741)
